# Amino acid metabolism > biosynthesis > glutamate family > glutamate-derived amino acids > proline > main pathway

Organism: Eucalyptus grandis
Source: MapMan bin assignment (PLAZA 5.0)

Amino acid metabolism > biosynthesis > glutamate family > glutamate-derived amino acids > proline > main pathway > pyrroline-5-carboxylate synthetase (1):
- LOC104454339 (delta-1-pyrroline-5-carboxylate synthase)

Amino acid metabolism > biosynthesis > glutamate family > glutamate-derived amino acids > proline > main pathway > pyrroline-5-carboxylate reductase (2):
LOC104427439, LOC104427441

Identifier: 4.1.1.1.4.1
Parent bin: Amino acid metabolism > biosynthesis > glutamate family > glutamate-derived amino acids > proline
Child terms with annotated genes: Amino acid metabolism > biosynthesis > glutamate family > glutamate-derived amino acids > proline > main pathway > pyrroline-5-carboxylate synthetase (1); Amino acid metabolism > biosynthesis > glutamate family > glutamate-derived amino acids > proline > main pathway > pyrroline-5-carboxylate reductase (2)
